Polypeptide chain elongation in Pseudoxanthomonas broegbernensis

Class: Protein biosynthesis. Proteins placed by automatic annotation (unreviewed entries).

Other members. Genes: efp (B1992_03075, A0A7V8GPC9)
